Organism: Crocosphaera subtropica ATCC 51142, genome GCF_000017845.1 (Cyanobacteriota); 8 of 11 orthologous groups of one pathway present.

- Gdh, Glucose 1-dehydrogenase (COG1063; EC 1.1.1.47): CCE_RS00980 (WP_009546704.1, 318 aa)
  (1) D-glucose + NADP(+) = D-glucono-1,5-lactone + NADPH + H(+). (2) D-glucose + NAD(+) = D-glucono-1,5-lactone + NADH + H(+)
- Gld, Glucose 1-dehydrogenase (COG2303; EC 1.1.5.9): CCE_RS06850 (WP_009544259.1, 557 aa), CCE_RS19415 (WP_009543808.1, 505 aa), CCE_RS22640 (WP_009546429.1, 503 aa)
  a quinone + D-glucose = D-glucono-1,5-lactone + a quinol
- GntK, Gluconate kinase (COG3265; EC 2.7.1.12): CCE_RS09415 (WP_009545789.1, 173 aa)
  D-gluconate + ATP = 6-phospho-D-gluconate + ADP + H(+)
- GntF, Gluconate kinase (COG1070; EC 2.7.1.12): CCE_RS09800 (WP_009545866.1, 417 aa)
  D-gluconate + ATP = 6-phospho-D-gluconate + ADP + H(+)
- Gad, Gluconate dehydratase (COG4948; EC 4.2.1.39): CCE_RS20100 (WP_009543666.1, 348 aa), CCE_RS20745 (WP_009543535.1, 367 aa)
  D-gluconate = 2-dehydro-3-deoxy-D-gluconate + H2O
- CutA, Glyceraldehyde dehydrogenase large chain (COG1529; EC 1.2.99.8): CCE_RS16580 (WP_009545323.1, 704 aa)
  D-glyceraldehyde + A + H2O = (R)-glycerate + AH2 + H(+)
- CutB, Glyceraldehyde dehydrogenase medium chain (COG1319; EC 1.2.99.8): CCE_RS16575 (WP_009545324.1, 331 aa)
  D-glyceraldehyde + A + H2O = (R)-glycerate + AH2 + H(+)
- CutC, Glyceraldehyde dehydrogenase small chain (COG2080; EC 1.2.99.8): CCE_RS16570 (WP_009545325.1, 190 aa)
  D-glyceraldehyde + A + H2O = (R)-glycerate + AH2 + H(+)
Not found in this genome: Gnl (COG3386), GckA (COG2379), GarK (COG1929)

Pathway or system: Non-phosphorylated Entner-Doudoroff pathway.
